Organism: Beijerinckia indica sub indica ATCC 9039, genome GCF_000019845.1 (Alphaproteobacteria); 3 of 37 orthologous groups of one pathway present.

- MltE, Lytic murein transglycosylase or regulatory protein (may contain LysM/invasin domain), includes type III secretion system proteins IagB/IpgF/YsaH (COG0741): BIND_RS09465 (WP_012384852.1, 723 aa), BIND_RS13535 (WP_012385607.1, 177 aa), BIND_RS20085 (WP_148210582.1, 240 aa), BIND_RS20750 (WP_012385669.1, 259 aa)
- SctN, Flagellar biosynthesis/Type III secretion system ATPase FliI/YscN/InvC/EscN, SctN family (COG1157): BIND_RS14175 (WP_041778121.1, 446 aa)
- SctQ, Flagellar biosynthesis/Type III secretion system protein FliN/YscQ/SpaO/HrcQ, SctQ family (COG1886): BIND_RS14150 (WP_050764176.1, 104 aa)
Not found in this genome: FlgN (COG3418), LcrH (COG6021), LcrQ (COG6030), SctA (COG6009), SctB (COG6010), SctD (COG6011), SctE (COG5613), SctF (COG6012), SctG (COG3126), SctI (COG6013), SctJ (COG4669), SctK (COG6014), SctL (COG1317), SctO (COG6015), SctP (COG6016), SctR (COG4790), SctS (COG4794), SctT (COG4791), SctU (COG4792), SctV (COG4789), SctW (COG6017), SycN (COG6023), TyeA (COG6024), YlqH (COG2257), YopE (COG6025), YopH (COG5599), YopM (COG4886), YopP (COG6026), YopR (COG6028), YopT (COG6029), YscB (COG6020), YscE (COG6019), YscG (COG6018), YscX (COG6022)

Pathway or system: Type III secretion system.
